Organism: Leptospira kemamanensis. Proteins placed by automatic annotation (unreviewed entries).

Sub-pathway: dimethylallyl diphosphate from (2E)-4-hydroxy-3-methylbutenyl diphosphate
Step 1 of 1: 4-hydroxy-3-methylbut-2-enyl diphosphate reductase (EC 1.17.7.4). Genes: ispH (EHQ59_06230, A0A4R9JRR1)
  dimethylallyl diphosphate + 2 oxidized [2Fe-2S]-[ferredoxin] + H2O = (2E)-4-hydroxy-3-methylbut-2-enyl diphosphate + 2 reduced [2Fe-2S]-[ferredoxin] + 2 H(+) [RHEA:24825]
  isopentenyl diphosphate + 2 oxidized [2Fe-2S]-[ferredoxin] + H2O = (2E)-4-hydroxy-3-methylbut-2-enyl diphosphate + 2 reduced [2Fe-2S]-[ferredoxin] + 2 H(+) [RHEA:24488]

Pathway: dimethylallyl diphosphate biosynthesis (isoprenoid biosynthesis) in Leptospira kemamanensis.
